Isopentenyl diphosphate biosynthesis via DXP pathway in Sedimentisphaera cyanobacteriorum

Class: Isoprenoid biosynthesis. Proteins placed by automatic annotation (unreviewed entries).

Sub-pathway: isopentenyl diphosphate from 1-deoxy-D-xylulose 5-phosphate
Step 1 of 6: 1-deoxy-D-xylulose-5-phosphate reductoisomerase (EC 1.1.1.267). Genes: dxr (L21SP3_00182, A0A1Q2HMG4)
  2-C-methyl-D-erythritol 4-phosphate + NADP(+) = 1-deoxy-D-xylulose 5-phosphate + NADPH + H(+) [RHEA:13717]
Step 3 of 6: 4-(cytidine 5'-diphospho)-2-C-methyl-D-erythritol kinase (EC 2.7.1.148). Genes: ispE (L21SP3_01822, A0A1Q2HRH5)
  4-CDP-2-C-methyl-D-erythritol + ATP = 4-CDP-2-C-methyl-D-erythritol 2-phosphate + ADP + H(+) [RHEA:18437]
Step 4 of 6: 2-C-methyl-D-erythritol 2,4-cyclodiphosphate synthase (EC 4.6.1.12). Genes: ispF (L21SP3_00194, A0A1Q2HLU2)
  4-CDP-2-C-methyl-D-erythritol 2-phosphate = 2-C-methyl-D-erythritol 2,4-cyclic diphosphate + CMP [RHEA:23864]
Step 5 of 6: (E)-4-hydroxy-3-methylbut-2-enyl-diphosphate synthase (flavodoxin) (EC 1.17.7.3). Genes: ispG (L21SP3_01302, A0A1Q2HPX3)
  (2E)-4-hydroxy-3-methylbut-2-enyl diphosphate + oxidized [flavodoxin] + H2O + 2 H(+) = 2-C-methyl-D-erythritol 2,4-cyclic diphosphate + reduced [flavodoxin] [RHEA:43604]
Step 6 of 6: 4-hydroxy-3-methylbut-2-enyl diphosphate reductase (EC 1.17.7.4). Genes: ispH (L21SP3_01907, A0A1Q2HRN3)
  isopentenyl diphosphate + 2 oxidized [2Fe-2S]-[ferredoxin] + H2O = (2E)-4-hydroxy-3-methylbut-2-enyl diphosphate + 2 reduced [2Fe-2S]-[ferredoxin] + 2 H(+) [RHEA:24488]
  dimethylallyl diphosphate + 2 oxidized [2Fe-2S]-[ferredoxin] + H2O = (2E)-4-hydroxy-3-methylbut-2-enyl diphosphate + 2 reduced [2Fe-2S]-[ferredoxin] + 2 H(+) [RHEA:24825]
